A KEGG organism pathway
Organism: Leptotrichia sp. oral taxon 498 (Prokaryotes > Bacteria > Fusobacteriota > Leptotrichia)
Projected from a reference pathway through KEGG orthologs, so not all of it need apply to this organism.

Reactions
- Phosphatidate => CDP-diacylglycerol. CTP + Phosphatidate <=> Diphosphate + CDP-diacylglycerol (R01799, EC 2.7.7.41). Catalysed by phosphatidate cytidylyltransferase: BCB68_00985.
- 1,2-Diacyl-sn-glycerol => Phosphatidate. ATP + 1,2-Diacyl-sn-glycerol <=> ADP + Phosphatidate (R02240, EC 2.7.1.107). Catalysed by diacylglycerol kinase (ATP): BCB68_06830.
- sn-Glycerol 3-phosphate <=> Glycerone phosphate. sn-Glycerol 3-phosphate + NAD+ <=> Glycerone phosphate + NADH + H+ (R00842, EC 1.1.1.94). Catalysed by glycerol-3-phosphate dehydrogenase (NAD(P)+): BCB68_09255.
- 1-Acyl-sn-glycerol 3-phosphate => Phosphatidate. Phosphatidate + CoA <=> 1-Acyl-sn-glycerol 3-phosphate + Acyl-CoA (R02241, EC 2.3.1.51). Catalysed by 1-acyl-sn-glycerol-3-phosphate acyltransferase: BCB68_06315.
- sn-Glycerol 3-phosphate <=> Glycerone phosphate. sn-Glycerol 3-phosphate + NADP+ <=> Glycerone phosphate + NADPH + H+ (R00844, EC 1.1.1.94). Catalysed by glycerol-3-phosphate dehydrogenase (NAD(P)+): BCB68_09255.
- sn-Glycerol 3-phosphate => 1-Acyl-sn-glycerol 3-phosphate. Acyl phosphate + sn-Glycerol 3-phosphate <=> 1-Acyl-sn-glycerol 3-phosphate + Orthophosphate (R12241, EC 2.3.1.275). Catalysed by acyl phosphate:glycerol-3-phosphate acyltransferase: BCB68_09260.
- CDP-diacylglycerol => Phosphatidylglycerophosphate. CDP-diacylglycerol + sn-Glycerol 3-phosphate <=> CMP + Phosphatidylglycerophosphate (R01801, EC 2.7.8.5). Catalysed by CDP-diacylglycerol---glycerol-3-phosphate 3-phosphatidyltransferase: BCB68_08035.
- Phosphatidylglycerol => Cardiolipin. 2 Phosphatidylglycerol <=> Cardiolipin + Glycerol (R07390, EC 2.7.8.-). Catalysed by cardiolipin synthase A/B: BCB68_08180.

This pathway is Glycerophospholipid metabolism - Leptotrichia sp. oral taxon 498.
KEGG pathway leq00564
Class: Metabolism > Lipid metabolism
